Thiamine diphosphate biosynthesis in Streptosporangium roseum DSM 43021

Class: Cofactor biosynthesis. Proteins placed by automatic annotation (unreviewed entries).

Sub-pathway: 4-amino-2-methyl-5-diphosphomethylpyrimidine from 5-amino-1-(5-phospho-D-ribosyl)imidazole
Step 2 of 3: hydroxymethylpyrimidine kinase (EC 2.7.1.49); phosphooxymethylpyrimidine kinase (EC 2.7.4.7). Genes: Sros_8003 (D2AVL2)
  4-amino-5-hydroxymethyl-2-methylpyrimidine + ATP = 4-amino-2-methyl-5-(phosphooxymethyl)pyrimidine + ADP + H(+) [RHEA:23096]
  4-amino-2-methyl-5-(phosphooxymethyl)pyrimidine + ATP = 4-amino-2-methyl-5-(diphosphooxymethyl)pyrimidine + ADP [RHEA:19893]

Sub-pathway: thiamine phosphate from 4-amino-2-methyl-5-diphosphomethylpyrimidine and 4-methyl-5-(2-phosphoethyl)-thiazole
Step 1 of 1: thiamine phosphate synthase (EC 2.5.1.3). Genes: thiE (Sros_2786, D2B6I0)
  2-(2-carboxy-4-methylthiazol-5-yl)ethyl phosphate + 4-amino-2-methyl-5-(diphosphooxymethyl)pyrimidine + 2 H(+) = thiamine phosphate + CO2 + diphosphate [RHEA:47848]
  4-methyl-5-(2-phosphooxyethyl)-thiazole + 4-amino-2-methyl-5-(diphosphooxymethyl)pyrimidine + H(+) = thiamine phosphate + diphosphate [RHEA:22328]
  2-[(2R,5Z)-2-carboxy-4-methylthiazol-5(2H)-ylidene]ethyl phosphate + 4-amino-2-methyl-5-(diphosphooxymethyl)pyrimidine + 2 H(+) = thiamine phosphate + CO2 + diphosphate [RHEA:47844]

Sub-pathway: thiamine diphosphate from thiamine phosphate
Step 1 of 1: thiamine-phosphate kinase (EC 2.7.4.16). Genes: thiL (Sros_8005, D2AVL4)
  thiamine phosphate + ATP = thiamine diphosphate + ADP [RHEA:15913]

Not placed at a step:
Member: glycine oxidase (EC 1.4.3.19). Genes: Sros_2783 (D2B6H7)
  glycine + O2 + H2O = glyoxylate + H2O2 + NH4(+) [RHEA:11532]
Member: tRNA uracil 4-sulfurtransferase (EC 2.8.1.4). Genes: thiI (Sros_2758, D2B6F2)
  [ThiI sulfur-carrier protein]-S-sulfanyl-L-cysteine + a uridine in tRNA + 2 reduced [2Fe-2S]-[ferredoxin] + ATP + H(+) = [ThiI sulfur-carrier protein]-L-cysteine + a 4-thiouridine in tRNA + 2 oxidized [2Fe-2S]-[ferredoxin] + AMP + diphosphate [RHEA:24176]
  [ThiS sulfur-carrier protein]-C-terminal Gly-Gly-AMP + S-sulfanyl-L-cysteinyl-[cysteine desulfurase] + AH2 = [ThiS sulfur-carrier protein]-C-terminal-Gly-aminoethanethioate + L-cysteinyl-[cysteine desulfurase] + A + AMP + 2 H(+) [RHEA:43340]
Member: thiazole synthase (EC 2.8.1.10). Genes: thiG (Sros_2781, D2B6H5)
  [ThiS sulfur-carrier protein]-C-terminal-Gly-aminoethanethioate + 2-iminoacetate + 1-deoxy-D-xylulose 5-phosphate = [ThiS sulfur-carrier protein]-C-terminal Gly-Gly + 2-[(2R,5Z)-2-carboxy-4-methylthiazol-5(2H)-ylidene]ethyl phosphate + 2 H2O + H(+) [RHEA:26297]
Member: aminopyrimidine aminohydrolase (EC 3.5.99.2). Genes: Sros_2138 (D2AXV1), Sros_6338 (D2B053)
  4-amino-5-aminomethyl-2-methylpyrimidine + H2O = 4-amino-5-hydroxymethyl-2-methylpyrimidine + NH4(+) [RHEA:31799]
  thiamine + H2O = 5-(2-hydroxyethyl)-4-methylthiazole + 4-amino-5-hydroxymethyl-2-methylpyrimidine + H(+) [RHEA:17509]
